Organism: Paraprevotella xylaniphila YIT 11841. Proteins placed by automatic annotation (unreviewed entries).

Sub-pathway: AMP from ADP
Step 1 of 1: adenylate kinase (EC 2.7.4.3). Genes: adk (HMPREF9442_03400, F3QYV5)
  AMP + ATP = 2 ADP [RHEA:12973]

Sub-pathway: AMP from adenine
Step 1 of 1: adenine phosphoribosyltransferase (EC 2.4.2.7). Genes: apt (HMPREF9442_02252, F3QVM6)
  AMP + diphosphate = 5-phospho-alpha-D-ribose 1-diphosphate + adenine [RHEA:16609]

Pathway: AMP biosynthesis via salvage pathway (purine metabolism) in Paraprevotella xylaniphila YIT 11841.
